Organism: Zea mays Oh7B
Source: MaizeGDB_E2P2_Oh7B E2P2 pathway table (computationally predicted pathway/genome database)

Reactions in order:
1. L-dihomomethionine + 2 dioxygen + 2 reduced [NADPH-hemoprotein reductase] => (E)-5-(methylthio)pentanaldoxime + 3 H2O + CO2 + 2 oxidized [NADPH-hemoprotein reductase] (EC 1.14.14)
   no enzyme is linked to this step in the database
2. (E)-5-(methylthio)pentanaldoxime + dioxygen + a reduced [NADPH-hemoprotein reductase] => 1-aci-nitro-5-(methylsulfanyl)pentane + an oxidized [NADPH-hemoprotein reductase] + H2O
   no enzyme is linked to this step in the database
3. 1-aci-nitro-5-(methylsulfanyl)pentane + glutathione => (E)-1-(glutathion-S-yl)-N-hydroxy-ω-(methylsulfanyl)pentan-1-imine + H2O (spontaneous)
4. (E)-1-(glutathion-S-yl)-N-hydroxy-ω-(methylsulfanyl)pentan-1-imine + H2O => (E)-1-(L-cysteinylglycin-S-yl)-N-hydroxy-ω-(methylsulfanyl)pentan-1-imine + L-glutamate (EC 3.4.19.16)
   enzyme: glucosinolate gamma-glutamyl hydrolase, encoded by Zm00038ab054840, Zm00038ab101940, Zm00038ab210130, Zm00038ab220960
5. (E)-1-(L-cysteinylglycin-S-yl)-N-hydroxy-ω-(methylsulfanyl)pentan-1-imine + H2O => 5-(methylthio)pentyl-thiohydroximate + L-seryl-glycine (EC 4.4.1)
   no enzyme is linked to this step in the database
6. UDP-α-D-glucose + 5-(methylthio)pentyl-thiohydroximate => H+ + 4-(methylthio)butyldesulfoglucosinolate + UDP (EC 2.4.1.195)
   no enzyme is linked to this step in the database
7. 4-(methylthio)butyldesulfoglucosinolate + 3'-phosphoadenylyl-sulfate => adenosine 3',5'-bisphosphate + H+ + 4-(methylthio)butyl-glucosinolate (EC 2.8.2)
   enzyme: enzyme, encoded by Zm00038ab054590
8. 4-(methylthio)butyl-glucosinolate + dioxygen + NADPH + H+ => glucoraphanin + H2O + NADP+ (EC 1.14.13.237)
   enzyme: aliphatic glucosinolate S-oxygenase, encoded by Zm00038ab000440, Zm00038ab023770, Zm00038ab305330, Zm00038ab305360
9. glucoraphanin + dioxygen => H+ + gluconapin + methanesulfonate (EC 1.14.11)
   no enzyme is linked to this step in the database
10. gluconapin + dioxygen + a reduced two electron carrier => ξ-progoitrin + H2O + an oxidized electron carrier
   no enzyme is linked to this step in the database
11. ξ-progoitrin + sinapoyl-CoA => 2-sinapoyloxy-3-butenylglucosinolate + coenzyme A
   no enzyme is linked to this step in the database
12. ξ-progoitrin + benzoyl-CoA => 2-benzoyloxy-3-butenylglucosinolate + coenzyme A
   no enzyme is linked to this step in the database
   follows step 10
13. glucoraphanin => 4-hydroxybutylglucosinolate
   no enzyme is linked to this step in the database
   follows step 8
14. 4-hydroxybutylglucosinolate + sinapoyl-CoA => 4-sinapoyloxybutylglucosinolate + coenzyme A
   no enzyme is linked to this step in the database
15. 4-hydroxybutylglucosinolate + benzoyl-CoA => 4-benzoyloxybutylglucosinolate + coenzyme A
   no enzyme is linked to this step in the database
   follows step 13

Genes (9): Zm00038ab054840, Zm00038ab101940, Zm00038ab210130, Zm00038ab220960, Zm00038ab054590, Zm00038ab000440, Zm00038ab023770, Zm00038ab305330, Zm00038ab305360

Pathway name: glucosinolate biosynthesis from dihomomethionine

Identifier: PWYQT-4471
Synonyms: test
Pathway class: Glucosinolate Biosynthesis
Linked pathways: 6-(methylsulfanyl)-2-oxohexanoate -> aliphatic glucosinolate biosynthesis, side chain elongation cycle
Evidence in the reference record: experimental
References: PMID 19483696, 20303821, 18799661

Summary (from the reference record of this pathway):
Glucosinolates are nitrogen and sulfur containing secondary metabolites found mainly in the order Capparales, which includes crop plants such as oilseed rape, and the model plant Arabidopsis of the Brassicaceae family. Glucosinolates play an important role in plant defense. They also give the typical sharp taste and odor to many members of the Brassicaceae family such as mustard. Glucosinolates are derived from amino acids including methionine, phenylalanine and tyrosine, or tryptophan and are grouped into aliphatic, aromatic, and indolic glucosinolates, respectively. Most of our knowledge on glucosinolate metabolism came from studies in Arabidopsis. Arabidopsis accumulates over 30 different glucosinolates, of which the majority are aliphatic glucosinolates derived from chain elongated methionine (range from homomethionine to hexahomomethionine) (compare aliphatic glucosinolate biosynthesis, side chain elongation cycle). The profile of these glucosinolates varies a lot among Arabidopsis ecotypes, a result of allelic variation of the genes involved in glucosinolate biosynthesis. The conversion of aldoxime to thiohydroximate in glucosinolate biosynthesis involves the incorporation of reduced sulfur. Cysteine was previously suggested to be the sulfur-donor. Recent evidence indicates, however, glutathione is more likely to be the sulfur-donating molecule [PMID 19483696].
